# nrxn3
Organism: Xenopus tropicalis

Ligands in cell-cell communication lists:
adgrl1: listed by ConnectomeDB2025; inferred from the human pair; PMID 22262843
c1ql2: listed by ConnectomeDB2025; inferred from the human pair; PMID 38358390
cbln1: listed by ConnectomeDB2025; inferred from the human pair; PMID 36205393
cbln2: listed by ConnectomeDB2025; inferred from the human pair; PMID 36205393
clstn3: listed by ConnectomeDB2025; inferred from the human pair; PMID 32434929
ctnna2 (Catenin alpha-2): listed by ConnectomeDB2025; inferred from the human pair; PMID 20519524
dag1: listed by ConnectomeDB2025; inferred from the human pair; PMID 36997523
lrrtm1: listed by ConnectomeDB2025; inferred from the human pair; PMID 20519524
nlgn1: listed by ConnectomeDB2025; inferred from the human pair; PMID 8576240
nlgn2: listed by ConnectomeDB2025; inferred from the human pair; PMID 8576240
nlgn3: listed by ConnectomeDB2025; inferred from the human pair; PMID 8576240
nxph1: listed by ConnectomeDB2025; inferred from the human pair; PMID 31566781, 9856994
nxph3: listed by ConnectomeDB2025; inferred from the human pair; PMID 31566781, 9856994